# Chromatin organisation > post-translational histone modification > histone deacetylation

Organism: Capsicum annuum
Source: MapMan bin assignment (PLAZA 5.0)

Chromatin organisation > post-translational histone modification > histone deacetylation > HD1 histone deacetylase family (21):
CAN.G1228.29, CAN.G644.15, CAN.G1726.5, CAN.G993.26, CAN.G438.119, CAN.G500.92, CAN.G131.2, CAN.G206.73, CAN.G1392.6, CAN.G1128.14, CAN.G181.69, CAN.G126.10, CAN.G338.18, CAN.G532.5, CAN.G1054.5, CAN.G1608.2, CAN.G1126.14, CAN.G102.6, CAN.G1156.25, CAN.G107.42, CAN.G549.4

Chromatin organisation > post-translational histone modification > histone deacetylation > HD2 histone deacetylase (3):
- CAN.G644.35
- CAN.G1099.3
- CAN.G824.24

Chromatin organisation > post-translational histone modification > histone deacetylation > SIRTUIN histone deacetylase (2):
- CAN.G623.3
- CAN.G186.1

Identifier: 12.3.2
Parent bin: Chromatin organisation > post-translational histone modification
Child terms with annotated genes: Chromatin organisation > post-translational histone modification > histone deacetylation > HD1 histone deacetylase family (21); Chromatin organisation > post-translational histone modification > histone deacetylation > HD2 histone deacetylase (3); Chromatin organisation > post-translational histone modification > histone deacetylation > SIRTUIN histone deacetylase (2)
